One subsystem of EMBL GEMs Anaerophaga thermohalophila DSM 12881, a genome-scale metabolic model of Anaerophaga thermohalophila DSM 12881: 4 reactions and 4 genes.
The model file names no subsystems; reactions are grouped by the subsystem or pathway that their identifiers have in BiGG, VMH, KEGG or MetaCyc, so a group may be only a fragment of its pathway.

- Agmatine + H2O => H+ + Ammonium + N-Carbamoylputrescine in the cytosol. Agmatine deaminase (EC 3.5.3.12), encoded by WP_010417545.1.
- 2 H+ + 2 H2O + N-Carbamoylputrescine => Bicarbonate + Ammonium + Putrescine in the cytosol. N-carbamoylputrescine amidohydrolase, encoded by WP_010422882.1.
- ATP + CO2 + Ammonium <=> ADP + Carbamoyl phosphate + 2 H+ in the cytosol. Carbamate kinase (EC 2.7.2.2), encoded by WP_010418691.1.
- CO2 + 5,10-Methylenetetrahydrofolate + NADH + Ammonium => Glycine + NAD+ + 5,6,7,8-Tetrahydrofolate in the cytosol. GLYCL 2 (EC 2.1.2.10), encoded by WP_010422612.1.

Subsystem: Nitrogen metabolism